Organism: Serpentinimonas raichei. Proteins placed by automatic annotation (unreviewed entries).

Sub-pathway: CoA from (R)-pantothenate
Step 1 of 5: pantothenate kinase (EC 2.7.1.33). Genes: coaX (SRAA_0253, A0A060NGM0)
  (R)-pantothenate + ATP = (R)-4'-phosphopantothenate + ADP + H(+) [RHEA:16373]
Step 3 of 5: phosphopantothenoylcysteine decarboxylase (EC 4.1.1.36); phosphopantothenate--cysteine ligase (CTP) (EC 6.3.2.5). Genes: dfp (SRAA_1149, A0A060NN91)
  N-[(R)-4-phosphopantothenoyl]-L-cysteine + H(+) = (R)-4'-phosphopantetheine + CO2 [RHEA:16793]
  (R)-4'-phosphopantothenate + L-cysteine + CTP = N-[(R)-4-phosphopantothenoyl]-L-cysteine + CMP + diphosphate + H(+) [RHEA:19397]
Step 4 of 5: pantetheine-phosphate adenylyltransferase (EC 2.7.7.3). Genes: coaD (SRAA_1119, A0A060NN69)
  (R)-4'-phosphopantetheine + ATP + H(+) = 3'-dephospho-CoA + diphosphate [RHEA:19801]
Step 5 of 5: dephospho-CoA kinase (EC 2.7.1.24). Genes: coaE (SRAA_0121, A0A060NH32)
  3'-dephospho-CoA + ATP = ADP + CoA + H(+) [RHEA:18245]

Pathway: coenzyme A biosynthesis (cofactor biosynthesis) in Serpentinimonas raichei.
